Carbohydrate-active enzymes of one genome, by CAZy family (locus or protein name [GenBank protein]).
Glycoside Hydrolases (GH) in 41 proteins; GlycosylTransferases (GT) in 39 proteins; Polysaccharide Lyases (PL) in 4 proteins; Carbohydrate Esterases (CE) in 4 proteins; Carbohydrate-Binding Modules (CBM) in 7 proteins

GH1
  C4J95_2117 [AZE99579.1]
GH3
  C4J95_1525 [AZE99001.1]
  C4J95_1390 [AZE98868.1]
  C4J95_1122 [AZE98600.1]
  C4J95_3441 [AZF00897.1]
GH13
  C4J95_2517 [AZE99979.1]
  C4J95_2934 [AZF00395.1]
  C4J95_2561 [AZF00023.1]
  C4J95_2933 [AZF00394.1]
  C4J95_4333 [AZF01765.1]
GH15
  C4J95_1936 [AZE99399.1]
GH17
  C4J95_1773 [AZE99249.1]
GH17+GT2
  C4J95_1264 [AZE98742.1]
GH19
  C4J95_1199 [AZE98677.1]
  C4J95_2831 [AZF00292.1]
GH23
  C4J95_3892 [AZF01337.1]
  C4J95_4329 [AZF01761.1]
  C4J95_1679 [AZE99155.1]
  C4J95_1512 [AZE98988.1]
GH23+CBM50+CBM50
  C4J95_3008 [AZF00469.1]
GH25
  C4J95_2048 [AZE99510.1]
GH39
  C4J95_1923 [AZE99386.1]
GH50
  C4J95_1330 [AZE98808.1]
GH68
  C4J95_2113 [AZE99575.1]
GH73
  C4J95_3743 [AZF01188.1]
GH77
  C4J95_2518 [AZE99980.1]
GH102
  C4J95_4988 [AZF02402.1]
GH103
  C4J95_4685 [AZF02109.1]
  C4J95_4692 [AZF02116.1]
GH186
  C4J95_0356 [AZE97848.1]
  C4J95_1223 [AZE98701.1]
  C4J95_1121 [AZE98599.1]
GHnc
  C4J95_1993 [AZE99456.1]
  C4J95_2044 [AZE99506.1]
  C4J95_2175 [AZE99637.1]
  C4J95_3996 [AZF01440.1]
  C4J95_4691 [AZF02115.1]
GT2
  C4J95_0357 [AZE97849.1]
  C4J95_0996 [AZE98474.1]
  C4J95_2511 [AZE99973.1]
  C4J95_2658 [AZF00119.1]
  C4J95_0426 [AZE97918.1]
  C4J95_0471 [AZE97963.1]
  C4J95_1927 [AZE99390.1]
  C4J95_1642 [AZE99118.1]
  C4J95_0157 [AZE97652.1]
GT4
  C4J95_1651 [AZE99127.1]
  C4J95_2115 [AZE99577.1]
  C4J95_1924 [AZE99387.1]
  C4J95_0470 [AZE97962.1]
  C4J95_4442 (fragment) [AZF01873.1]
  C4J95_1922 [AZE99385.1]
  C4J95_4231 [AZF01665.1]
  C4J95_1652 [AZE99128.1]
  C4J95_0460 [AZE97952.1]
  C4J95_1921 [AZE99384.1]
GT5
  C4J95_2520 [AZE99982.1]
GT9
  C4J95_0458 [AZE97950.1]
  C4J95_0459 [AZE97951.1]
GT19
  C4J95_1288 [AZE98766.1]
GT28
  C4J95_0954 [AZE98432.1]
GT30
  C4J95_0480 [AZE97972.1]
GT35
  C4J95_0334 [AZE97826.1]
GT51
  C4J95_0617 [AZE98107.1]
  C4J95_4506 [AZF01932.1]
  C4J95_0399 [AZE97891.1]
  C4J95_5049 [AZF02463.1]
GT83
  C4J95_2655 [AZF00116.1]
  C4J95_3404 [AZF00860.1]
GT104
  C4J95_1703 [AZE99179.1]
GT119
  C4J95_0953 [AZE98431.1]
  C4J95_4693 [AZF02117.1]
GT121
  C4J95_0472 [AZE97964.1]
GT122
  C4J95_1650 [AZE99126.1]
GTnc
  C4J95_2453 [AZE99915.1]
PL1
  C4J95_2780 [AZF00241.1]
PL4
  C4J95_2781 [AZF00242.1]
PL5
  C4J95_0989 [AZE98467.1]
PL7
  C4J95_4973 [AZF02387.1]
CE4
  C4J95_3656 [AZF01101.1]
CE4+GH153
  C4J95_0156 [AZE97651.1]
CE9
  C4J95_4321 [AZF01753.1]
CE11
  C4J95_0960 [AZE98438.1]
CBM48+GH13
  C4J95_2515 [AZE99977.1]
  C4J95_2519 [AZE99981.1]
  C4J95_2932 [AZF00393.1]
CBM50
  C4J95_1306 [AZE98784.1]
  C4J95_0263 [AZE97757.1]
  C4J95_0507 [AZE97999.1]

Name of this entry: Pseudomonas orientalis R4-35-08.